Protoporphyrin-IX biosynthesis in Saccharomonospora cyanea NA-134

Class: Porphyrin-containing compound metabolism. Proteins placed by automatic annotation (unreviewed entries).

Sub-pathway: 5-aminolevulinate from L-glutamyl-tRNA(Glu)
Step 1 of 2: glutamyl-tRNA reductase (EC 1.2.1.70). Genes: hemA (SaccyDRAFT_0362, H5XER8)
  (S)-4-amino-5-oxopentanoate + tRNA(Glu) + NADP(+) = L-glutamyl-tRNA(Glu) + NADPH + H(+) [RHEA:12344]
Step 2 of 2: glutamate-1-semialdehyde 2,1-aminomutase (EC 5.4.3.8). Genes: hemL (SaccyDRAFT_0369, H5XES4)
  (S)-4-amino-5-oxopentanoate = 5-aminolevulinate [RHEA:14265]

Sub-pathway: coproporphyrinogen-III from 5-aminolevulinate
Step 1 of 4: porphobilinogen synthase (EC 4.2.1.24). Genes: SaccyDRAFT_0365 (H5XES1)
  2 5-aminolevulinate = porphobilinogen + 2 H2O + H(+) [RHEA:24064]
Step 4 of 4: uroporphyrinogen decarboxylase (EC 4.1.1.37). Genes: hemE (SaccyDRAFT_3239, H5XMU9)
  uroporphyrinogen III + 4 H(+) = coproporphyrinogen III + 4 CO2 [RHEA:19865]
